Organism: Streptomyces cacaoi. Proteins placed by automatic annotation (unreviewed entries).

Sub-pathway: (S)-dihydroorotate from bicarbonate
Step 1 of 3: carbamoyl-phosphate synthase (glutamine-hydrolyzing) (EC 6.3.5.5); glutaminase (EC 3.5.1.2). Genes: carA (SCA03_33900, A0A4Y3R0T8)
  hydrogencarbonate + L-glutamine + 2 ATP + H2O = carbamoyl phosphate + L-glutamate + 2 ADP + phosphate + 2 H(+) [RHEA:18633]
  L-glutamine + H2O = L-glutamate + NH4(+) [RHEA:15889]
Step 1 of 3: carbamoyl-phosphate synthase (glutamine-hydrolyzing) (EC 6.3.5.5); carbamoyl-phosphate synthase (ammonia) (EC 6.3.4.16). Genes: carB (SCA03_33890, A0A4Y3R2B7)
  hydrogencarbonate + L-glutamine + 2 ATP + H2O = carbamoyl phosphate + L-glutamate + 2 ADP + phosphate + 2 H(+) [RHEA:18633]
  hydrogencarbonate + NH4(+) + 2 ATP = carbamoyl phosphate + 2 ADP + phosphate + 2 H(+) [RHEA:18029]
Step 2 of 3: aspartate carbamoyltransferase (EC 2.1.3.2). Genes: pyrB (SCA03_33930, A0A4Y3R054)
  carbamoyl phosphate + L-aspartate = N-carbamoyl-L-aspartate + phosphate + H(+) [RHEA:20013]
Step 3 of 3: dihydroorotase (EC 3.5.2.3). Genes: pyrC (SCA03_33920, A0A4Y3QZZ3)
  (S)-dihydroorotate + H2O = N-carbamoyl-L-aspartate + H(+) [RHEA:24296]

Sub-pathway: orotate from (S)-dihydroorotate (quinone route)
Step 1 of 1: dihydroorotate dehydrogenase (quinone) (EC 1.3.5.2). Genes: pyrD (SCA03_33880, A0A4Y3R1P6)
  (S)-dihydroorotate + a quinone = orotate + a quinol [RHEA:30187]

Sub-pathway: UMP from orotate
Step 1 of 2: orotate phosphoribosyltransferase (EC 2.4.2.10). Genes: pyrE (SCA03_44610, A0A4Y3R7T5)
  orotidine 5'-phosphate + diphosphate = orotate + 5-phospho-alpha-D-ribose 1-diphosphate [RHEA:10380]
Step 2 of 2: orotidine-5'-phosphate decarboxylase (EC 4.1.1.23). Genes: pyrF (SCA03_33870, A0A4Y3QZK8)
  orotidine 5'-phosphate + H(+) = UMP + CO2 [RHEA:11596]

Pathway: UMP biosynthesis via de novo pathway (pyrimidine metabolism) in Streptomyces cacaoi.
